A KEGG organism pathway
Organism: Desulfovibrio ferrophilus (Prokaryotes > Bacteria > Thermodesulfobacteriota > Desulfovibrio)
Projected from a reference pathway through KEGG orthologs, so not all of it need apply to this organism.

## Reaction sequence 1 (genes listed for only part of it)
Step 1: GTP => 2,5-Diamino-6-(5-phospho-D-ribosylamino)pyrimidin-4(3H)-one. GTP + 4 H2O <=> Formate + 2,5-Diamino-6-(5-phospho-D-ribosylamino)pyrimidin-4(3H)-one + 2 Orthophosphate (R00425, EC 3.5.4.25). Catalysed by 3,4-dihydroxy 2-butanone 4-phosphate synthase / GTP cyclohydrolase II: DFE_2225.
Step 2: 2,5-Diamino-6-(5-phospho-D-ribosylamino)pyrimidin-4(3H)-one => 5-Amino-6-(5'-phosphoribosylamino)uracil. 2,5-Diamino-6-(5-phospho-D-ribosylamino)pyrimidin-4(3H)-one + H2O <=> 5-Amino-6-(5'-phosphoribosylamino)uracil + Ammonia (R03459, EC 3.5.4.26). Catalysed by diaminohydroxyphosphoribosylaminopyrimidine deaminase / 5-amino-6-(5-phosphoribosylamino)uracil reductase: DFE_2223.
Step 3: 5-Amino-6-(5'-phosphoribosylamino)uracil => 5-Amino-6-(5'-phospho-D-ribitylamino)uracil. 5-Amino-6-(5'-phospho-D-ribitylamino)uracil + NADP+ <=> 5-Amino-6-(5'-phosphoribosylamino)uracil + NADPH + H+ (R03458, EC 1.1.1.193). Catalysed by diaminohydroxyphosphoribosylaminopyrimidine deaminase / 5-amino-6-(5-phosphoribosylamino)uracil reductase: DFE_2223.
Step 4: 5-Amino-6-(5'-phospho-D-ribitylamino)uracil => 5-Amino-6-(1-D-ribitylamino)uracil. Reaction R07280. No gene is listed for this step.
Step 5: New starting compound: D-Ribulose 5-phosphate => L-3,4-Dihydroxybutan-2-one 4-phosphate. D-Ribulose 5-phosphate <=> L-3,4-Dihydroxybutan-2-one 4-phosphate + Formate (R07281, EC 4.1.99.12). Catalysed by 3,4-dihydroxy 2-butanone 4-phosphate synthase: DFE_3246; 3,4-dihydroxy 2-butanone 4-phosphate synthase / GTP cyclohydrolase II: DFE_2225.
Step 6: 5-Amino-6-(1-D-ribitylamino)uracil + L-3,4-Dihydroxybutan-2-one 4-phosphate => 6,7-Dimethyl-8-(D-ribityl)lumazine. 5-Amino-6-(1-D-ribitylamino)uracil + L-3,4-Dihydroxybutan-2-one 4-phosphate <=> 6,7-Dimethyl-8-(D-ribityl)lumazine + 2 H2O + Orthophosphate (R04457, EC 2.5.1.78). Catalysed by 6,7-dimethyl-8-ribityllumazine synthase: DFE_2226.
Step 7: 6,7-Dimethyl-8-(D-ribityl)lumazine => Riboflavin. 2 6,7-Dimethyl-8-(D-ribityl)lumazine <=> Riboflavin + 5-Amino-6-(1-D-ribitylamino)uracil (R00066, EC 2.5.1.9). Catalysed by riboflavin synthase: DFE_2224.
Step 8: Riboflavin => FMN. ATP + Riboflavin <=> ADP + FMN (R00549, EC 2.7.1.26). Catalysed by riboflavin kinase / FMN adenylyltransferase: DFE_2795.
Step 9: FMN => FAD. ATP + FMN <=> Diphosphate + FAD (R00161, EC 2.7.7.2). Catalysed by riboflavin kinase / FMN adenylyltransferase: DFE_2795.

## Further reactions
- Dimethylallyl phosphate + Reduced FMN => Prenylated FMNH2. Dimethylallyl phosphate + Reduced FMN <=> Prenylated FMNH2 + Orthophosphate (R11225, EC 2.5.1.129). Catalysed by flavin prenyltransferase: DFE_1512.
- Prenol => Dimethylallyl phosphate. Prenol + ATP <=> Dimethylallyl phosphate + ADP (R12897, EC 2.7.1.-). Catalysed by hydroxyethylthiazole kinase: thiM (DFE_1837).

Name of this pathway: Riboflavin metabolism - Desulfovibrio ferrophilus
KEGG pathway dfl00740
Class: Metabolism > Metabolism of cofactors and vitamins
